Organism: Bacillus licheniformis DSM 13 = ATCC 14580. Proteins placed by automatic annotation (unreviewed entries).

Other members. Genes: nasD (BL01769, Q65NC4), nasB (BL01767, Q65NC6)

Pathway: nitrate reduction (assimilation) (nitrogen metabolism) in Bacillus licheniformis DSM 13 = ATCC 14580.
